# RNA processing > pre-mRNA splicing > spliceosome-associated non-snRNP MOS4-associated complex (MAC) > associated components > component SYF1/MAC9

Organism: Ananas comosus
Source: MapMan bin assignment (PLAZA 5.0)

Genes assigned to this bin (1):
- LOC109711714 (pre-mRNA-splicing factor SYF1-like)

Identifier: 16.2.5.2.5
Parent bin: RNA processing > pre-mRNA splicing > spliceosome-associated non-snRNP MOS4-associated complex (MAC) > associated components
